EMBL GEMs Paracoccus isoporae DSM 22220: TCA cycle
Organism: Paracoccus isoporae DSM 22220
3 reactions and 4 genes.
The model file names no subsystems; reactions are grouped by the subsystem or pathway that their identifiers have in BiGG, VMH, KEGG or MetaCyc, so a group may be only a fragment of its pathway.

1. Pyruvate carboxylase (PC), EC 6.4.1.1
   ATP + Bicarbonate + Pyruvate → ADP + H+ + Oxaloacetate + Phosphate  (cytosol)
   Genes: WP_090521395.1

2. Pyruvate dehydrogenase (dihydrolipoamide dehydrogenase) reversible (PDHcr), EC 1.8.1.4
   NAD+ + Dihydrolipoamide → H+ + NADH + Lipoamide  (cytosol)
   Genes: WP_090522696.1 or WP_090524312.1

3. Oxoglutarate dehydrogenase (lipoamide) (AKGDa), EC 1.2.4.2
   2-Oxoglutarate + H+ + Lipoamide ⇌ CO2 + S Succinyldihydrolipoamide  (cytosol)
   Genes: WP_090522686.1

Genes: WP_090522686.1, WP_090521395.1, WP_090522696.1, WP_090524312.1